Pathway: Fatty acid biosynthesis - Klebsiella variicola DSM 15968
KEGG pathway kvq00061
Organism: Klebsiella variicola DSM 15968 (Prokaryotes > Bacteria > Enterobacteria > Klebsiella)
Derived from the reference map by orthology, which does not show that the pathway is active here.
Class: Metabolism > Lipid metabolism

## Fatty acid biosynthesis, elongation (module M00083, complete in this genome)
1. Acetyl-[acyl-carrier protein] + Malonyl-[acyl-carrier protein] => Acetoacetyl-[acp]. Acetyl-[acyl-carrier protein] + Malonyl-[acyl-carrier protein] <=> Acetoacetyl-[acp] + CO2 + Acyl-carrier protein (R04355, EC 2.3.1.179, 2.3.1.41). Catalysed by 3-oxoacyl-[acyl-carrier-protein] synthase I: SP68_07640; 3-oxoacyl-[acyl-carrier-protein] synthase II: SP68_02390, SP68_24005.
2. Acetoacetyl-[acp] <=> (3R)-3-Hydroxybutanoyl-[acyl-carrier protein]. (3R)-3-Hydroxybutanoyl-[acyl-carrier protein] + NADP+ <=> Acetoacetyl-[acp] + NADPH + H+ (R04533, EC 1.1.1.100). Catalysed by 3-oxoacyl-[acyl-carrier protein] reductase: SP68_03725, SP68_04100, SP68_05995, SP68_06000, SP68_21645, fabG (SP68_23995), SP68_24835.
3. (3R)-3-Hydroxybutanoyl-[acyl-carrier protein] <=> But-2-enoyl-[acyl-carrier protein]. (3R)-3-Hydroxybutanoyl-[acyl-carrier protein] <=> But-2-enoyl-[acyl-carrier protein] + H2O (R04428, EC 4.2.1.59). Catalysed by 3-hydroxyacyl-[acyl-carrier protein] dehydratase / trans-2-decenoyl-[acyl-carrier protein] isomerase: SP68_23430; 3-hydroxyacyl-[acyl-carrier-protein] dehydratase: SP68_19435.
4. But-2-enoyl-[acyl-carrier protein] <=> Butyryl-[acp]. Butyryl-[acp] + NAD+ <=> But-2-enoyl-[acyl-carrier protein] + NADH + H+ (R04429, EC 1.3.1.9). Catalysed by enoyl-[acyl-carrier protein] reductase I: SP68_25450. Alternatively: Butyryl-[acp] + NADP+ <=> But-2-enoyl-[acyl-carrier protein] + NADPH + H+ (R04430, EC 1.3.1.10). Catalysed by enoyl-[acyl-carrier protein] reductase I: SP68_25450.
5. Butyryl-[acp] + Malonyl-[acyl-carrier protein] => 3-Oxohexanoyl-[acp]. Butyryl-[acp] + Malonyl-[acyl-carrier protein] <=> 3-Oxohexanoyl-[acp] + CO2 + Acyl-carrier protein (R04952, EC 2.3.1.179, 2.3.1.41). Catalysed by 3-oxoacyl-[acyl-carrier-protein] synthase I: SP68_07640; 3-oxoacyl-[acyl-carrier-protein] synthase II: SP68_02390, SP68_24005.
6. 3-Oxohexanoyl-[acp] <=> (3R)-3-Hydroxyhexanoyl-[acyl-carrier protein]. (3R)-3-Hydroxyhexanoyl-[acyl-carrier protein] + NADP+ <=> 3-Oxohexanoyl-[acp] + NADPH + H+ (R04953, EC 1.1.1.100). Catalysed by 3-oxoacyl-[acyl-carrier protein] reductase: SP68_03725, SP68_04100, SP68_05995, SP68_06000, SP68_21645, fabG, SP68_24835.
7. (3R)-3-Hydroxyhexanoyl-[acyl-carrier protein] <=> trans-Hex-2-enoyl-[acp]. (3R)-3-Hydroxyhexanoyl-[acyl-carrier protein] <=> trans-Hex-2-enoyl-[acp] + H2O (R04954, EC 4.2.1.59). Catalysed by 3-hydroxyacyl-[acyl-carrier protein] dehydratase / trans-2-decenoyl-[acyl-carrier protein] isomerase: SP68_23430; 3-hydroxyacyl-[acyl-carrier-protein] dehydratase: SP68_19435.
8. trans-Hex-2-enoyl-[acp] <=> Hexanoyl-[acp]. Hexanoyl-[acp] + NAD+ <=> trans-Hex-2-enoyl-[acp] + NADH + H+ (R04955, EC 1.3.1.9). Catalysed by enoyl-[acyl-carrier protein] reductase I: SP68_25450. Alternatively: Hexanoyl-[acp] + NADP+ <=> trans-Hex-2-enoyl-[acp] + NADPH + H+ (R04956, EC 1.3.1.10). Catalysed by enoyl-[acyl-carrier protein] reductase I: SP68_25450.
9. Hexanoyl-[acp] + Malonyl-[acyl-carrier protein] => 3-Oxooctanoyl-[acp]. Hexanoyl-[acp] + Malonyl-[acyl-carrier protein] <=> 3-Oxooctanoyl-[acp] + CO2 + Acyl-carrier protein (R04957, EC 2.3.1.179, 2.3.1.41). Catalysed by 3-oxoacyl-[acyl-carrier-protein] synthase I: SP68_07640; 3-oxoacyl-[acyl-carrier-protein] synthase II: SP68_02390, SP68_24005.
10. 3-Oxooctanoyl-[acp] <=> (3R)-3-Hydroxyoctanoyl-[acyl-carrier protein]. (3R)-3-Hydroxyoctanoyl-[acyl-carrier protein] + NADP+ <=> 3-Oxooctanoyl-[acp] + NADPH + H+ (R04536, EC 1.1.1.100). Catalysed by 3-oxoacyl-[acyl-carrier protein] reductase: SP68_03725, SP68_04100, SP68_05995, SP68_06000, SP68_21645, fabG, SP68_24835.
11. (3R)-3-Hydroxyoctanoyl-[acyl-carrier protein] <=> trans-Oct-2-enoyl-[acp]. (3R)-3-Hydroxyoctanoyl-[acyl-carrier protein] <=> trans-Oct-2-enoyl-[acp] + H2O (R04537, EC 4.2.1.59). Catalysed by 3-hydroxyacyl-[acyl-carrier protein] dehydratase / trans-2-decenoyl-[acyl-carrier protein] isomerase: SP68_23430; 3-hydroxyacyl-[acyl-carrier-protein] dehydratase: SP68_19435.
12. trans-Oct-2-enoyl-[acp] <=> Octanoyl-[acp]. Octanoyl-[acp] + NAD+ <=> trans-Oct-2-enoyl-[acp] + NADH + H+ (R04958, EC 1.3.1.9). Catalysed by enoyl-[acyl-carrier protein] reductase I: SP68_25450. Alternatively: Octanoyl-[acp] + NADP+ <=> trans-Oct-2-enoyl-[acp] + NADPH + H+ (R04959, EC 1.3.1.10). Catalysed by enoyl-[acyl-carrier protein] reductase I: SP68_25450.
13. Octanoyl-[acp] + Malonyl-[acyl-carrier protein] => 3-Oxodecanoyl-[acp]. Octanoyl-[acp] + Malonyl-[acyl-carrier protein] <=> 3-Oxodecanoyl-[acp] + CO2 + Acyl-carrier protein (R04960, EC 2.3.1.179, 2.3.1.41). Catalysed by 3-oxoacyl-[acyl-carrier-protein] synthase I: SP68_07640; 3-oxoacyl-[acyl-carrier-protein] synthase II: SP68_02390, SP68_24005.
14. 3-Oxodecanoyl-[acp] <=> (3R)-3-Hydroxydecanoyl-[acyl-carrier protein]. (3R)-3-Hydroxydecanoyl-[acyl-carrier protein] + NADP+ <=> 3-Oxodecanoyl-[acp] + NADPH (R04534, EC 1.1.1.100). Catalysed by 3-oxoacyl-[acyl-carrier protein] reductase: SP68_03725, SP68_04100, SP68_05995, SP68_06000, SP68_21645, fabG, SP68_24835.
15. (3R)-3-Hydroxydecanoyl-[acyl-carrier protein] <=> trans-Dec-2-enoyl-[acp]. (3R)-3-Hydroxydecanoyl-[acyl-carrier protein] <=> trans-Dec-2-enoyl-[acp] + H2O (R04535, EC 4.2.1.59). Catalysed by 3-hydroxyacyl-[acyl-carrier protein] dehydratase / trans-2-decenoyl-[acyl-carrier protein] isomerase: SP68_23430; 3-hydroxyacyl-[acyl-carrier-protein] dehydratase: SP68_19435.
16. trans-Dec-2-enoyl-[acp] <=> Decanoyl-[acp]. Decanoyl-[acp] + NAD+ <=> trans-Dec-2-enoyl-[acp] + NADH + H+ (R04961, EC 1.3.1.9). Catalysed by enoyl-[acyl-carrier protein] reductase I: SP68_25450. Alternatively: Decanoyl-[acp] + NADP+ <=> trans-Dec-2-enoyl-[acp] + NADPH + H+ (R04962, EC 1.3.1.10). Catalysed by enoyl-[acyl-carrier protein] reductase I: SP68_25450.
17. Decanoyl-[acp] + Malonyl-[acyl-carrier protein] => 3-Oxododecanoyl-[acp]. Decanoyl-[acp] + Malonyl-[acyl-carrier protein] <=> 3-Oxododecanoyl-[acp] + CO2 + Acyl-carrier protein (R04963, EC 2.3.1.179, 2.3.1.41). Catalysed by 3-oxoacyl-[acyl-carrier-protein] synthase I: SP68_07640; 3-oxoacyl-[acyl-carrier-protein] synthase II: SP68_02390, SP68_24005.
18. 3-Oxododecanoyl-[acp] <=> (3R)-3-Hydroxydodecanoyl-[acyl-carrier protein]. (3R)-3-Hydroxydodecanoyl-[acyl-carrier protein] + NADP+ <=> 3-Oxododecanoyl-[acp] + NADPH + H+ (R04964, EC 1.1.1.100). Catalysed by 3-oxoacyl-[acyl-carrier protein] reductase: SP68_03725, SP68_04100, SP68_05995, SP68_06000, SP68_21645, fabG, SP68_24835.
19. (3R)-3-Hydroxydodecanoyl-[acyl-carrier protein] <=> trans-Dodec-2-enoyl-[acp]. (3R)-3-Hydroxydodecanoyl-[acyl-carrier protein] <=> trans-Dodec-2-enoyl-[acp] + H2O (R04965, EC 4.2.1.59). Catalysed by 3-hydroxyacyl-[acyl-carrier protein] dehydratase / trans-2-decenoyl-[acyl-carrier protein] isomerase: SP68_23430; 3-hydroxyacyl-[acyl-carrier-protein] dehydratase: SP68_19435.
20. trans-Dodec-2-enoyl-[acp] <=> Dodecanoyl-[acyl-carrier protein]. Dodecanoyl-[acyl-carrier protein] + NAD+ <=> trans-Dodec-2-enoyl-[acp] + NADH + H+ (R04724, EC 1.3.1.9). Catalysed by enoyl-[acyl-carrier protein] reductase I: SP68_25450. Alternatively: Dodecanoyl-[acyl-carrier protein] + NADP+ <=> trans-Dodec-2-enoyl-[acp] + NADPH + H+ (R04725, EC 1.3.1.10). Catalysed by enoyl-[acyl-carrier protein] reductase I: SP68_25450.
21. Dodecanoyl-[acyl-carrier protein] + Malonyl-[acyl-carrier protein] => 3-Oxotetradecanoyl-[acp]. Dodecanoyl-[acyl-carrier protein] + Malonyl-[acyl-carrier protein] <=> 3-Oxotetradecanoyl-[acp] + CO2 + Acyl-carrier protein (R04726, EC 2.3.1.179, 2.3.1.41). Catalysed by 3-oxoacyl-[acyl-carrier-protein] synthase I: SP68_07640; 3-oxoacyl-[acyl-carrier-protein] synthase II: SP68_02390, SP68_24005.
22. 3-Oxotetradecanoyl-[acp] <=> (3R)-3-Hydroxytetradecanoyl-[acyl-carrier protein]. (3R)-3-Hydroxytetradecanoyl-[acyl-carrier protein] + NADP+ <=> 3-Oxotetradecanoyl-[acp] + NADPH + H+ (R04566, EC 1.1.1.100). Catalysed by 3-oxoacyl-[acyl-carrier protein] reductase: SP68_03725, SP68_04100, SP68_05995, SP68_06000, SP68_21645, fabG, SP68_24835.
23. (3R)-3-Hydroxytetradecanoyl-[acyl-carrier protein] <=> trans-Tetradec-2-enoyl-[acp]. (3R)-3-Hydroxytetradecanoyl-[acyl-carrier protein] <=> trans-Tetradec-2-enoyl-[acp] + H2O (R04568, EC 4.2.1.59). Catalysed by 3-hydroxyacyl-[acyl-carrier protein] dehydratase / trans-2-decenoyl-[acyl-carrier protein] isomerase: SP68_23430; 3-hydroxyacyl-[acyl-carrier-protein] dehydratase: SP68_19435.
24. trans-Tetradec-2-enoyl-[acp] <=> Tetradecanoyl-[acp]. Tetradecanoyl-[acp] + NAD+ <=> trans-Tetradec-2-enoyl-[acp] + NADH + H+ (R04966, EC 1.3.1.9). Catalysed by enoyl-[acyl-carrier protein] reductase I: SP68_25450. Alternatively: Tetradecanoyl-[acp] + NADP+ <=> trans-Tetradec-2-enoyl-[acp] + NADPH + H+ (R04967, EC 1.3.1.10). Catalysed by enoyl-[acyl-carrier protein] reductase I: SP68_25450.
25. Tetradecanoyl-[acp] + Malonyl-[acyl-carrier protein] => 3-Oxohexadecanoyl-[acp]. Tetradecanoyl-[acp] + Malonyl-[acyl-carrier protein] <=> 3-Oxohexadecanoyl-[acp] + CO2 + Acyl-carrier protein (R04968, EC 2.3.1.179, 2.3.1.41). Catalysed by 3-oxoacyl-[acyl-carrier-protein] synthase I: SP68_07640; 3-oxoacyl-[acyl-carrier-protein] synthase II: SP68_02390, SP68_24005.
26. 3-Oxohexadecanoyl-[acp] <=> (3R)-3-Hydroxypalmitoyl-[acyl-carrier protein]. (3R)-3-Hydroxypalmitoyl-[acyl-carrier protein] + NADP+ <=> 3-Oxohexadecanoyl-[acp] + NADPH + H+ (R04543, EC 1.1.1.100). Catalysed by 3-oxoacyl-[acyl-carrier protein] reductase: SP68_03725, SP68_04100, SP68_05995, SP68_06000, SP68_21645, fabG, SP68_24835.
27. (3R)-3-Hydroxypalmitoyl-[acyl-carrier protein] <=> trans-Hexadec-2-enoyl-[acp]. (3R)-3-Hydroxypalmitoyl-[acyl-carrier protein] <=> trans-Hexadec-2-enoyl-[acp] + H2O (R04544, EC 4.2.1.59). Catalysed by 3-hydroxyacyl-[acyl-carrier protein] dehydratase / trans-2-decenoyl-[acyl-carrier protein] isomerase: SP68_23430; 3-hydroxyacyl-[acyl-carrier-protein] dehydratase: SP68_19435.
28. trans-Hexadec-2-enoyl-[acp] <=> Hexadecanoyl-[acp]. Hexadecanoyl-[acp] + NAD+ <=> trans-Hexadec-2-enoyl-[acp] + NADH + H+ (R04969, EC 1.3.1.9). Catalysed by enoyl-[acyl-carrier protein] reductase I: SP68_25450. Alternatively: Hexadecanoyl-[acp] + NADP+ <=> trans-Hexadec-2-enoyl-[acp] + NADPH + H+ (R04970, EC 1.3.1.10). Catalysed by enoyl-[acyl-carrier protein] reductase I: SP68_25450.

## Fatty acid biosynthesis, initiation (module M00082, complete in this genome)
1. Acetyl-CoA <=> Malonyl-CoA. ATP + Acetyl-CoA + HCO3- <=> ADP + Orthophosphate + Malonyl-CoA (R00742, EC 6.4.1.2). Catalysed by acetyl-CoA carboxylase, biotin carboxylase subunit: SP68_12485; acetyl-CoA carboxylase carboxyl transferase subunit alpha: SP68_19460; acetyl-CoA carboxylase carboxyl transferase subunit beta: SP68_07580; acetyl-CoA carboxylase biotin carboxyl carrier protein: SP68_12480.
2. Malonyl-CoA => Malonyl-[acyl-carrier protein]. Malonyl-CoA + Acyl-carrier protein <=> CoA + Malonyl-[acyl-carrier protein] (R01626, EC 2.3.1.39). Catalysed by [acyl-carrier-protein] S-malonyltransferase: SP68_23990.
3. From the substrate of step 1: Acetyl-CoA => Acetyl-[acyl-carrier protein]. Reaction R01624. No gene is listed for this step.
4. Acetyl-[acyl-carrier protein] + Malonyl-[acyl-carrier protein] => Acetoacetyl-[acp]. Reaction R04355 (SP68_07640, SP68_02390, SP68_24005), as in step 1 of module M00083.
  Alternative to steps 3-4: Acetyl-CoA + Malonyl-[acyl-carrier protein] => Acetoacetyl-[acp]. Acetyl-CoA + Malonyl-[acyl-carrier protein] <=> Acetoacetyl-[acp] + CoA + CO2 (R10707, EC 2.3.1.180). Catalysed by 3-oxoacyl-[acyl-carrier-protein] synthase III: SP68_23985.

## Further reactions
  Hexadecanoic acid => Palmitoyl-CoA. ATP + Hexadecanoic acid + CoA <=> AMP + Palmitoyl-CoA + Diphosphate (R01280, EC 6.2.1.3). Catalysed by long-chain-fatty-acid---CoA ligase: SP68_05300.
  Acyl-[acyl-carrier protein] + Malonyl-[acyl-carrier protein] => 3-Oxoacyl-[acyl-carrier protein]. Acyl-[acyl-carrier protein] + Malonyl-[acyl-carrier protein] <=> 3-Oxoacyl-[acyl-carrier protein] + CO2 + Acyl-carrier protein (R02768, EC 2.3.1.179, 2.3.1.41). Catalysed by 3-oxoacyl-[acyl-carrier-protein] synthase I: SP68_07640; 3-oxoacyl-[acyl-carrier-protein] synthase II: SP68_02390, SP68_24005.
  3-Oxoacyl-[acyl-carrier protein] <=> (3R)-3-Hydroxyacyl-[acyl-carrier protein]. (3R)-3-Hydroxyacyl-[acyl-carrier protein] + NADP+ <=> 3-Oxoacyl-[acyl-carrier protein] + NADPH + H+ (R02767, EC 1.1.1.100). Catalysed by 3-oxoacyl-[acyl-carrier protein] reductase: SP68_03725, SP68_04100, SP68_05995, SP68_06000, SP68_21645, fabG, SP68_24835.
  (3R)-3-Hydroxyacyl-[acyl-carrier protein] <=> trans-2,3-Dehydroacyl-[acyl-carrier protein]. (3R)-3-Hydroxyacyl-[acyl-carrier protein] <=> trans-2,3-Dehydroacyl-[acyl-carrier protein] + H2O (R10208, EC 4.2.1.59). Catalysed by 3-hydroxyacyl-[acyl-carrier protein] dehydratase / trans-2-decenoyl-[acyl-carrier protein] isomerase: SP68_23430; 3-hydroxyacyl-[acyl-carrier-protein] dehydratase: SP68_19435.
  trans-2,3-Dehydroacyl-[acyl-carrier protein] <=> Acyl-[acyl-carrier protein]. Acyl-[acyl-carrier protein] + NAD+ <=> trans-2,3-Dehydroacyl-[acyl-carrier protein] + NADH + H+ (R01403, EC 1.3.1.9). Catalysed by enoyl-[acyl-carrier protein] reductase I: SP68_25450.
  trans-2,3-Dehydroacyl-[acyl-carrier protein] <=> Acyl-[acyl-carrier protein]. Acyl-[acyl-carrier protein] + NADP+ <=> trans-2,3-Dehydroacyl-[acyl-carrier protein] + NADPH + H+ (R01404, EC 1.3.1.10). Catalysed by enoyl-[acyl-carrier protein] reductase I: SP68_25450.
  Hexadecanoyl-[acp] + Malonyl-[acyl-carrier protein] => 3-Oxostearoyl-[acp]. Hexadecanoyl-[acp] + Malonyl-[acyl-carrier protein] <=> 3-Oxostearoyl-[acp] + Acyl-carrier protein + CO2 (R07762, EC 2.3.1.179, 2.3.1.41). Catalysed by 3-oxoacyl-[acyl-carrier-protein] synthase I: SP68_07640; 3-oxoacyl-[acyl-carrier-protein] synthase II: SP68_02390, SP68_24005.
  3-Oxostearoyl-[acp] <=> (3R)-3-Hydroxyoctadecanoyl-[acyl-carrier protein]. 3-Oxostearoyl-[acp] + NADPH + H+ <=> (3R)-3-Hydroxyoctadecanoyl-[acyl-carrier protein] + NADP+ (R07763, EC 1.1.1.100). Catalysed by 3-oxoacyl-[acyl-carrier protein] reductase: SP68_03725, SP68_04100, SP68_05995, SP68_06000, SP68_21645, fabG, SP68_24835.
  (3R)-3-Hydroxyoctadecanoyl-[acyl-carrier protein] <=> (2E)-Octadecenoyl-[acp]. (3R)-3-Hydroxyoctadecanoyl-[acyl-carrier protein] <=> (2E)-Octadecenoyl-[acp] + H2O (R07764, EC 2.3.1.-, 4.2.1.-). Catalysed by 3-hydroxyacyl-[acyl-carrier-protein] dehydratase: SP68_19435.
  (2E)-Octadecenoyl-[acp] <=> Octadecanoyl-[acyl-carrier protein]. (2E)-Octadecenoyl-[acp] + NADH + H+ <=> Octadecanoyl-[acyl-carrier protein] + NAD+ (R07765, EC 1.3.1.9). Catalysed by enoyl-[acyl-carrier protein] reductase I: SP68_25450.
  trans-Dec-2-enoyl-[acp] <=> cis-Dec-3-enoyl-[acp] (R07639, EC 5.3.3.14). Catalysed by 3-hydroxyacyl-[acyl-carrier protein] dehydratase / trans-2-decenoyl-[acyl-carrier protein] isomerase: SP68_23430.
  Long-chain fatty acid => Long-chain acyl-CoA. ATP + Long-chain fatty acid + CoA <=> AMP + Diphosphate + Long-chain acyl-CoA (R00390, EC 6.2.1.3). Catalysed by long-chain-fatty-acid---CoA ligase: SP68_05300.

## Other genes on the map
  SP68_24000: acyl carrier protein [K02078]

## Compounds on the reference map, across all species
Acetyl-CoA; Malonyl-CoA; Palmitoyl-CoA; Acyl-[acyl-carrier protein]; Acyl-carrier protein; Hexadecanoic acid; Malonate; Long-chain fatty acid; 3-Oxoacyl-[acyl-carrier protein]; trans-2,3-Dehydroacyl-[acyl-carrier protein]; (9Z)-Octadecenoic acid; Oleoyl-[acyl-carrier protein]; Malonyl-[acyl-carrier protein]; (3R)-3-Hydroxyacyl-[acyl-carrier protein]; Octadecanoic acid; Decanoic acid; Dodecanoic acid; Long-chain acyl-CoA; Acetyl-[acyl-carrier protein]; Octadecanoyl-[acyl-carrier protein]; cis-Dec-3-enoyl-[acp]; But-2-enoyl-[acyl-carrier protein]; (3R)-3-Hydroxybutanoyl-[acyl-carrier protein]; (3R)-3-Hydroxydecanoyl-[acyl-carrier protein]; (3R)-3-Hydroxyoctanoyl-[acyl-carrier protein]; (3R)-3-Hydroxypalmitoyl-[acyl-carrier protein]; (3R)-3-Hydroxytetradecanoyl-[acyl-carrier protein]; Dodecanoyl-[acyl-carrier protein]; Acetoacetyl-[acp]; Butyryl-[acp]; 3-Oxohexanoyl-[acp]; (3R)-3-Hydroxyhexanoyl-[acyl-carrier protein]; trans-Hex-2-enoyl-[acp]; Hexanoyl-[acp]; 3-Oxooctanoyl-[acp]; trans-Oct-2-enoyl-[acp]; Octanoyl-[acp]; 3-Oxodecanoyl-[acp]; trans-Dec-2-enoyl-[acp]; Decanoyl-[acp]; 3-Oxododecanoyl-[acp]; (3R)-3-Hydroxydodecanoyl-[acyl-carrier protein]; trans-Dodec-2-enoyl-[acp]; 3-Oxotetradecanoyl-[acp]; trans-Tetradec-2-enoyl-[acp]; Tetradecanoyl-[acp]; 3-Oxohexadecanoyl-[acp]; trans-Hexadec-2-enoyl-[acp]; Hexadecanoyl-[acp]; Octanoic acid; Tetradecanoic acid; (9Z)-Hexadecenoic acid; 3-Oxostearoyl-[acp]; (3R)-3-Hydroxyoctadecanoyl-[acyl-carrier protein]; (2E)-Octadecenoyl-[acp]; Hexadecenoyl-[acyl-carrier protein]; Long-chain acyl-[acyl-carrier protein]; n-7 Unsaturated acyl-[acyl-carrier protein]

## Modules complete in this genome
  beta-Oxidation, acyl-CoA synthesis (M00086)
  Fatty acid biosynthesis, initiation (M00082)
  Fatty acid biosynthesis, elongation (M00083)

## Related pathways
  Citrate cycle (TCA cycle); Fatty acid degradation; Mycolic acid biosynthesis; beta-Alanine metabolism; Glycerolipid metabolism; Glycerophospholipid metabolism; Pyruvate metabolism; Lipoic acid metabolism
